Organism: Pukyongia salina RR4-38, genome GCF_002966125.1 (Bacteroidota); 4 of 11 orthologous groups of one pathway present.

- IlvA, Threonine deaminase (COG1171; EC 4.3.1.19): C5O00_RS08360 (WP_105216428.1, 321 aa)
- LeuA, Isopropylmalate synthase (COG0119; EC 2.3.3.13): C5O00_RS09950 (WP_105216715.1, 287 aa)
- IlvE, Branched-chain amino acid aminotransferase (COG0115; EC 2.6.1.42): C5O00_RS02980 (WP_317046432.1, 350 aa), C5O00_RS06405 (WP_105215945.1, 298 aa), C5O00_RS09385 (WP_105216614.1, 356 aa), C5O00_RS13735 (WP_105217397.1, 281 aa)
- AspB, Alanine aminotransferase (COG0436; EC 2.6.1.2): C5O00_RS06240 (WP_105215897.1, 378 aa), C5O00_RS08755 (WP_105216499.1, 395 aa), C5O00_RS09060 (WP_105216558.1, 396 aa)
Not found in this genome: IlvB (COG0028), IlvH (COG0440), IlvC (COG0059), IlvD (COG0129), LeuC (COG0065), LeuD (COG0066), TyrB (COG1448)

Pathway or system: Isoleucine, leucine, valine biosynthesis.
